Chromatin organisation > nucleosome remodeling > ISWI chromatin remodeling complexes > ISWI-CDD complex > component DDR
Helianthus annuus, MapMan bin assignment (PLAZA 5.0)

Identifier: 12.4.2.4.1
Parent bin: Chromatin organisation > nucleosome remodeling > ISWI chromatin remodeling complexes > ISWI-CDD complex

Genes assigned to this bin (6):
HanXRQChr05g0155251 HanXRQChr04g0103921 HanXRQChr11g0351601 HanXRQChr11g0324961 HanXRQChr05g0153921 HanXRQChr14g0438691
